L-phenylalanine degradation in Nitrospirillum iridis

Class: Amino-acid degradation. Proteins placed by automatic annotation (unreviewed entries).

Sub-pathway: acetoacetate and fumarate from L-phenylalanine
Step 1 of 6: phenylalanine 4-monooxygenase (EC 1.14.16.1). Genes: FHS74_003988 (A0A7X0B3A1)
  (6R)-L-erythro-5,6,7,8-tetrahydrobiopterin + L-phenylalanine + O2 = (4aS,6R)-4a-hydroxy-L-erythro-5,6,7,8-tetrahydrobiopterin + L-tyrosine [RHEA:20273]
Step 4 of 6: homogentisate 1,2-dioxygenase (EC 1.13.11.5). Genes: hmgA (FHS74_002511, A0A7X0AZ02)
  homogentisate + O2 = 4-maleylacetoacetate + H(+) [RHEA:15449]

Not placed at a step:
Other members. Genes: FHS74_002512 (A0A7X0ECP2)
